AGORA2 Aneurinibacillus aneurinilyticus ATCC 12856: Glutathione metabolism
Organism: Aneurinibacillus aneurinilyticus ATCC 12856
3 reactions and 8 genes.

reaction | equation | compartment | EC | gene rule | PMID
AMPTASECG: Alanyl Aminopeptidase (Cys-Gly) | L-cysteinylglycine + H2O → L-cysteine + Glycine | cytosol | 3.4.11.1, 3.4.11.2, 3.4.11.23, 3.4.13.-, 3.4.13.18 | (g.216026.CDS.2850 or g.216026.CDS.2023 or g.216026.CDS.4681) or (g.216026.CDS.4854 or g.216026.CDS.2838) or (g.216026.CDS.3018 or g.216026.CDS.3159) | -
OPAHir: 5-Oxoproline Amidohydrolase (ATP-Hydrolysing) (Ir) | 5-oxoprolinate + ATP + 2 H2O → ADP + L-glutamate + H+ + phosphate | cytosol | 3.5.2.9 | g.216026.CDS.3577 | -
GGTA: Gamma-glutamyltransferase | L-cysteinylglycine + L-glutamate → Reduced glutathione + H2O | cytosol | 2.3.2.2 | - | -